Pathway: Glycerophospholipid metabolism - Chromohalobacter canadensis
KEGG pathway ccag00564
Organism: Chromohalobacter canadensis (Prokaryotes > Bacteria > other Gammaproteobacteria > Chromohalobacter)
Projected from a reference pathway through KEGG orthologs, so not all of it need apply to this organism.
Class: Metabolism > Lipid metabolism

Phosphatidylcholine (PC) biosynthesis, PE => PC (module M00091, complete in this genome):
1. Phosphatidylethanolamine => Phosphatidyl-N-methylethanolamine. S-Adenosyl-L-methionine + Phosphatidylethanolamine <=> S-Adenosyl-L-homocysteine + Phosphatidyl-N-methylethanolamine (R02056, EC 2.1.1.17). Catalysed by phosphatidylethanolamine/phosphatidyl-N-methylethanolamine N-methyltransferase: SR908_04995.
2. Phosphatidyl-N-methylethanolamine => Phosphatidyl-N-dimethylethanolamine. S-Adenosyl-L-methionine + Phosphatidyl-N-methylethanolamine <=> S-Adenosyl-L-homocysteine + Phosphatidyl-N-dimethylethanolamine (R03424, EC 2.1.1.71). Catalysed by phosphatidylethanolamine/phosphatidyl-N-methylethanolamine N-methyltransferase: SR908_04995.
3. Phosphatidyl-N-dimethylethanolamine => Phosphatidylcholine. S-Adenosyl-L-methionine + Phosphatidyl-N-dimethylethanolamine <=> S-Adenosyl-L-homocysteine + Phosphatidylcholine (R01320, EC 2.1.1.71). Catalysed by phosphatidylethanolamine/phosphatidyl-N-methylethanolamine N-methyltransferase: SR908_04995.

Phosphatidylethanolamine (PE) biosynthesis, PA => PS => PE (module M00093, complete in this genome):
1. Phosphatidate => CDP-diacylglycerol. CTP + Phosphatidate <=> Diphosphate + CDP-diacylglycerol (R01799, EC 2.7.7.41). Catalysed by phosphatidate cytidylyltransferase: SR908_10365.
2. CDP-diacylglycerol => Phosphatidylserine. CDP-diacylglycerol + L-Serine <=> CMP + Phosphatidylserine (R01800, EC 2.7.8.8). Catalysed by CDP-diacylglycerol---serine O-phosphatidyltransferase: pssA (SR908_09990).
3. Phosphatidylserine => Phosphatidylethanolamine. Phosphatidylserine <=> Phosphatidylethanolamine + CO2 (R02055, EC 4.1.1.65). Catalysed by phosphatidylserine decarboxylase: asd (SR908_03330).

Further reactions:
1,2-Diacyl-sn-glycerol => Phosphatidate. ATP + 1,2-Diacyl-sn-glycerol <=> ADP + Phosphatidate (R02240, EC 2.7.1.107). Catalysed by diacylglycerol kinase (ATP): SR908_05645, SR908_16435.
Phosphatidylcholine => 1-Acyl-sn-glycero-3-phosphocholine. Phosphatidylcholine + H2O <=> 1-Acyl-sn-glycero-3-phosphocholine + Fatty acid (R01315, EC 3.1.1.4). Catalysed by phospholipase A1/A2: SR908_14560.
Phosphatidylcholine => 2-Acyl-sn-glycero-3-phosphocholine. Phosphatidylcholine + H2O <=> 2-Acyl-sn-glycero-3-phosphocholine + Fatty acid (R01316, EC 3.1.1.32). Catalysed by phospholipase A1/A2: SR908_14560.
sn-Glycero-3-phosphocholine => sn-Glycerol 3-phosphate + Choline. sn-Glycero-3-phosphocholine + H2O <=> Choline + sn-Glycerol 3-phosphate (R01030, EC 3.1.4.46). Catalysed by glycerophosphoryl diester phosphodiesterase: SR908_01230, SR908_06940, SR908_14880.
sn-Glycerol 3-phosphate <=> Glycerone phosphate. sn-Glycerol 3-phosphate + NAD+ <=> Glycerone phosphate + NADH + H+ (R00842, EC 1.1.1.94). Catalysed by glycerol-3-phosphate dehydrogenase (NAD(P)+): SR908_03140.
1-Acyl-sn-glycerol 3-phosphate => Phosphatidate. Phosphatidate + CoA <=> 1-Acyl-sn-glycerol 3-phosphate + Acyl-CoA (R02241, EC 2.3.1.51). Catalysed by 1-acyl-sn-glycerol-3-phosphate acyltransferase: SR908_09495.
sn-Glycerol 3-phosphate <=> Glycerone phosphate. sn-Glycerol 3-phosphate + NADP+ <=> Glycerone phosphate + NADPH + H+ (R00844, EC 1.1.1.94). Catalysed by glycerol-3-phosphate dehydrogenase (NAD(P)+): SR908_03140.
sn-Glycerol 3-phosphate <=> Glycerone phosphate. sn-Glycerol 3-phosphate + FAD <=> Glycerone phosphate + FADH2 (R00848, EC 1.1.5.3). Catalysed by glycerol-3-phosphate dehydrogenase: glpD (SR908_00890), glpD (SR908_01435), SR908_06340.
sn-Glycerol 3-phosphate => 1-Acyl-sn-glycerol 3-phosphate. sn-Glycerol 3-phosphate + Acyl-CoA <=> 1-Acyl-sn-glycerol 3-phosphate + CoA (R00851, EC 2.3.1.15). Catalysed by glycerol-3-phosphate O-acyltransferase: plsB (SR908_11765).
sn-Glycerol 3-phosphate => 1-Acyl-sn-glycerol 3-phosphate. Acyl phosphate + sn-Glycerol 3-phosphate <=> 1-Acyl-sn-glycerol 3-phosphate + Orthophosphate (R12241, EC 2.3.1.275). Catalysed by acyl phosphate:glycerol-3-phosphate acyltransferase: SR908_12355.
Phosphatidylserine => 2-Acyl-sn-glycero-3-phosphoserine. Phosphatidylserine + H2O <=> 2-Acyl-sn-glycero-3-phosphoserine + Fatty acid (R04034, EC 3.1.1.32). Catalysed by phospholipase A1/A2: SR908_14560.
Phosphatidylethanolamine => 1-Acyl-sn-glycero-3-phosphoethanolamine. Phosphatidylethanolamine + H2O <=> 1-Acyl-sn-glycero-3-phosphoethanolamine + Fatty acid (R02053, EC 3.1.1.4). Catalysed by phospholipase A1/A2: SR908_14560.
sn-Glycero-3-phosphoethanolamine => Ethanolamine + sn-Glycerol 3-phosphate. sn-Glycero-3-phosphoethanolamine + H2O <=> Ethanolamine + sn-Glycerol 3-phosphate (R01470, EC 3.1.4.46). Catalysed by glycerophosphoryl diester phosphodiesterase: SR908_01230, SR908_06940, SR908_14880.
Phosphatidylethanolamine => 2-Acyl-sn-glycero-3-phosphoethanolamine. Phosphatidylethanolamine + H2O <=> 2-Acyl-sn-glycero-3-phosphoethanolamine + Fatty acid (R02054, EC 3.1.1.32). Catalysed by phospholipase A1/A2: SR908_14560.
CDP-diacylglycerol => Phosphatidylglycerophosphate. CDP-diacylglycerol + sn-Glycerol 3-phosphate <=> CMP + Phosphatidylglycerophosphate (R01801, EC 2.7.8.5). Catalysed by CDP-diacylglycerol---glycerol-3-phosphate 3-phosphatidyltransferase: pgsA (SR908_01580).
Phosphatidylglycerophosphate => Phosphatidylglycerol. Phosphatidylglycerophosphate + H2O <=> Phosphatidylglycerol + Orthophosphate (R02029, EC 3.1.3.27). Catalysed by phosphatidylglycerophosphatase A: SR908_03555.
Phosphatidylglycerol => Cardiolipin. 2 Phosphatidylglycerol <=> Cardiolipin + Glycerol (R07390, EC 2.7.8.-). Catalysed by cardiolipin synthase A/B: cls (SR908_00060).

Compounds on the reference map, across all species:
Acyl-CoA; L-Serine; Acetaldehyde; sn-Glycerol 3-phosphate; Glycerone phosphate; Choline; Phosphatidylcholine; Ethanolamine; CDP-diacylglycerol; CDP-choline; Phosphatidylglycerol; Ethanolamine phosphate; Phosphatidylethanolamine; Phosphatidate; CDP-glycerol; CDP-ethanolamine; Choline phosphate; sn-Glycerol 1-phosphate; 1,2-Diacyl-sn-glycerol; sn-Glycero-3-phosphocholine; 1-Acyl-sn-glycerol 3-phosphate; 1-Phosphatidyl-D-myo-inositol; N-Methylethanolamine phosphate; sn-Glycero-3-phosphoethanolamine; Phosphatidyl-N-methylethanolamine; Acetylcholine; Phosphatidylserine; Acylglycerone phosphate; 1-Acylglycerophosphoinositol; L-Serine-phosphoethanolamine; Phosphatidylglycerophosphate; 2-Acyl-sn-glycerol 3-phosphate; 1-Acyl-sn-glycero-3-phosphocholine; 2-Acyl-sn-glycero-3-phosphocholine; Phosphatidyl-N-dimethylethanolamine; 1-Acyl-sn-glycero-3-phosphoethanolamine; 3-(O-Geranylgeranyl)-sn-glycerol 1-phosphate; 2,3-Bis-(O-geranylgeranyl)-sn-glycerol 1-phosphate; 2-Acyl-sn-glycero-3-phosphoethanolamine; 2-Acyl-sn-glycero-3-phosphoserine; Aminoacyl-phosphatidylglycerol; Cardiolipin; Triethanolamine; Diethanolamine; Phosphodimethylethanolamine; CDP-2,3-bis-(O-geranylgeranyl)-sn-glycerol; 1-Acyl-sn-glycero-3-phosphoserine; 1-Acyl-sn-glycero-3-phosphoglycerol; Monolysocardiolipin; Diacylglycerylhomoserine; Diacylglyceryl-N,N,N-trimethylhomoserine; 2,3-Bis-(O-geranylgeranyl)-sn-glycero-1-phospho-L-serine; 2,3-Bis-(O-phytanyl)-sn-glycerol 1-phosphate; Heptaprenylglyceryl phosphate; Heptaprenylglycerol; Diacetylheptaprenylglycerol

Modules complete in this genome:
Phosphatidylcholine (PC) biosynthesis, PE => PC (M00091)
Phosphatidylethanolamine (PE) biosynthesis, PA => PS => PE (M00093)

Related pathways:
Glycolysis / Gluconeogenesis; Glycine, serine and threonine metabolism; Glycerolipid metabolism; Inositol phosphate metabolism; Ether lipid metabolism; Pyruvate metabolism
